DTTP biosynthesis in Daphnia pulex

Class: Pyrimidine metabolism. Proteins placed by automatic annotation (unreviewed entries).

Member: thymidylate synthase (EC 2.1.1.45). Genes: DAPPUDRAFT_304293 (E9GKZ0), DAPPUDRAFT_319193 (E9GKZ1)
  dUMP + (6R)-5,10-methylene-5,6,7,8-tetrahydrofolate = 7,8-dihydrofolate + dTMP [RHEA:12104]
